Pyruvate fermentation in Escherichia coli O83:H1 str. NRG 857C

Class: Fermentation. Proteins placed by automatic annotation (unreviewed entries).

Sub-pathway: formate from pyruvate
Step 1 of 1: formate C-acetyltransferase (EC 2.3.1.54). Genes: NRG857_04110 (A0A0H3EF74), NRG857_15485 (A0A0H3EM61)
  formate + acetyl-CoA = pyruvate + CoA [RHEA:11844]
